# Protein modification > phosphorylation > CMGC kinase superfamily > MAPK kinase

Organism: Cyanidioschyzon merolae
Source: MapMan bin assignment (Mercator4 X4, Ensembl Plants 39)

Genes assigned to this bin (3):
- CYME_CMQ209C (MAP kinase)
- CYME_CMS295C (MAP kinase)
- CYME_CMQ039C (MAP kinase)

Identifier: 18.8.3.6
Parent bin: Protein modification > phosphorylation > CMGC kinase superfamily
